Pseudomonas sp. D4-10

Carbohydrate-active enzymes of this genome, by CAZy family (locus or protein name [GenBank protein]).
Taxonomy ID: 2817394
Lineage: cellular organisms; Bacteria; Pseudomonadati; Pseudomonadota; Gammaproteobacteria; Pseudomonadales; Pseudomonadaceae; Pseudomonas; unclassified Pseudomonas
Glycoside Hydrolases (GH) in 29 proteins; GlycosylTransferases (GT) in 42 proteins; Polysaccharide Lyases (PL) in 4 proteins; Carbohydrate Esterases (CE) in 4 proteins; Carbohydrate-Binding Modules (CBM) in 9 proteins

GH1 (1): J3P99_09915 [XXE91724.1]
GH3 (2): J3P99_15995 (NagZ) [XXE87664.1]; J3P99_18400 (BglX) [XXE88121.1]
GH13 (7): J3P99_12450 [XXE86995.1]; J3P99_11130 (TreS) [XXE91393.1]; J3P99_12445 [XXE86994.1]; J3P99_13495 [XXE87193.1]; J3P99_19965 (TreC) [XXE88413.1]; J3P99_15265 (TreS) [XXE87523.1]; J3P99_15270 [XXE87524.1]
GH13+CBM20 (1): J3P99_04485 [XXE90215.1]
GH15 (1): J3P99_08125 [XXE90874.1]
GH19 (1): J3P99_19250 [XXE88283.1]
GH23 (3): J3P99_16060 [XXE87677.1]; J3P99_16825 [XXE87822.1]; J3P99_05185 (MltF) [XXE90332.1]
GH23+CBM50+CBM50 (1): J3P99_14015 [XXE87287.1]
GH37 (1): J3P99_11355 (TreA) [XXE91436.1]
GH73 (1): J3P99_17555 (FlgJ) [XXE91799.1]
GH77 (1): J3P99_13490 (MalQ) [XXE87192.1]
GH102 (1): J3P99_23280 [XXE89032.1]
GH103 (2): J3P99_21650 (MltB) [XXE88726.1]; J3P99_21615 [XXE88720.1]
GH186 (2): J3P99_19820 [XXE88386.1]; J3P99_01965 [XXE89754.1]
GT1 (1): J3P99_10815 [XXE91338.1]
GT2 (10): J3P99_01970 (MdoH) [XXE89755.1]; J3P99_00755 (PgaC) [XXE89532.1]; J3P99_02260 [XXE89809.1]; J3P99_16950 [XXE87847.1]; J3P99_04980 (Alg8) [XXE91689.1]; J3P99_11030 (fragment) [XXE91743.1]; J3P99_09080 [XXE91043.1]; J3P99_03940 [XXE90111.1]; J3P99_17485 [XXE87949.1]; J3P99_09085 [XXE91044.1]
GT2+GT2+GTnc (1): J3P99_17540 [XXE87960.1]
GT4 (8): J3P99_05600 [XXE90411.1]; J3P99_16935 [XXE87844.1]; J3P99_09095 [XXE91046.1]; J3P99_09905 [XXE91202.1]; J3P99_02475 [XXE89849.1]; J3P99_02420 [XXE89838.1]; J3P99_04300 [XXE90178.1]; J3P99_02450 [XXE89844.1]
GT5 (1): J3P99_13480 (GlgA) [XXE87190.1]
GT9 (2): J3P99_02410 (WaaF) [XXE89836.1]; J3P99_02415 (WaaC) [XXE89837.1]
GT19 (1): J3P99_19475 (LpxB) [XXE88323.1]
GT28 (1): J3P99_04780 (MurG) [XXE90264.1]
GT30 (1): J3P99_02530 (WaaA) [XXE89859.1]
GT35 (1): J3P99_01845 [XXE89732.1]
GT44 (1): J3P99_03105 [XXE89964.1]
GT51 (3): J3P99_23575 (MtgA) [XXE89089.1]; J3P99_02110 [XXE91647.1]; J3P99_20840 (MrcB) [XXE88577.1]
GT73 (1): J3P99_19255 (fragment) [XXE91808.1]
GT104 (1): J3P99_16730 (EarP) [XXE87803.1]
GT119 (2): J3P99_04775 (FtsW) [XXE91680.1]; J3P99_21655 (RodA) [XXE91827.1]
GT121 (2): J3P99_09090 [XXE91045.1]; J3P99_02485 [XXE89850.1]
GTnc (4): J3P99_16940 [XXE87845.1]; J3P99_13150 [XXE87125.1]; J3P99_02465 [XXE89847.1]; J3P99_17465 (PseG) [XXE87945.1]
PL5 (1): J3P99_04950 [XXE91687.1]
PL7 (3): J3P99_23200 [XXE89016.1]; J3P99_23195 [XXE89015.1]; J3P99_09850 [XXE91192.1]
CE4 (1): J3P99_06985 (PuuE) [XXE90663.1]
CE4+GH153 (1): J3P99_00750 (PgaB) [XXE89531.1]
CE9 (1): J3P99_05215 (NagA) [XXE90338.1]
CE11 (1): J3P99_04810 [XXE90270.1]
CBM48+GH13 (3): J3P99_13485 (TreZ) [XXE87191.1]; J3P99_15260 (GlgB) [XXE87522.1]; J3P99_13505 (GlgX) [XXE87195.1]
CBM50 (4): J3P99_00335 [XXE89458.1]; J3P99_19390 [XXE88308.1]; J3P99_01450 (LysM) [XXE89661.1]; J3P99_02665 [XXE91656.1]